Glycerolipid metabolism in Paenibacillus timonensis
Subsystem of 225915.5 (emmamglass/ProbioticsAndWomensHealth), a genome-scale metabolic model of Paenibacillus timonensis. It holds 12 reactions and 37 genes.
The model file names no subsystems; reactions are grouped by the subsystem or pathway that their identifiers have in BiGG, VMH, KEGG or MetaCyc, so a group may be only a fragment of its pathway.
The model names genes by KEGG entries, such as pri:PRIO_1726. These are probably homologs, not this organism's own genes.

reaction | equation | compartment | EC | gene rule | PMID
Digalactosyl-diacylglycerol galactohydrolase | 2,3-Di-O-acyl-1-O-(6-O-alpha-D-galactosyl-beta-D-galactosyl)-D- glycerol + H2O <-> MGDG + alpha-D-Galactose | cytosol | 3.2.1.22 | pri:PRIO_1726 or coh:EAV92_00055 or pjd:Pjdr2_3202 or pyg:AWM70_06840 or cohn:KCTCHS21_20820 or paej:H70737_08170 or pvo:PVOR_24029 or pri:PRIO_2291 or plen:EIM92_18270 or pyg:AWM70_06920 or hvo:HVO_B0343 or pod:PODO_16050 or coh:EAV92_00050 | -
Acyl-Coa:1,2-Diacyl-Sn-Glycerol O-Acyltransferase | Triglyceride + CoA <-> 1,2-Diacyl-sn-glycerol + Acyl-CoA | cytosol | 2.3.1.20 | sls:SLINC_8011 | -
Phosphatidylglycerol:Membrane-Derived-Oligosaccharide-D-Glucose Glycerophosphotransferase | Phosphatidylglycerol + Diglucosyl-diacylglycerol <-> Glycerophosphoglycoglycerolipid + 1,2-Diacyl-sn-glycerol | cytosol | 2.7.8.20 | plut:EI981_19540 or plut:EI981_02430 or plut:EI981_03540 or orn:DV701_17895 | -
ATP:1,2-diacylglycerol 3-phosphotransferase | ATP + 1,2-Diacyl-sn-glycerol <-> 1,2-diacyl-sn-glycerol 3-phosphate + ADP + H+ | cytosol | 2.7.1.107 | bcn:Bcen_1660 or alr:DS731_10235 or keb:GXN75_08220 or apr:Apre_0330 or plen:EIM92_23115 | -
UDPglucose:1,2-diacylglycerol 3-D-glucosyltransferase | UDP-glucose + 1,2-Diacyl-sn-glycerol <-> Glcbeta1->3acyl2Gro + UDP | cytosol | 2.4.1.157, 2.4.1.336 | moy:CVS54_00194 or plen:EIM92_00750 or pyg:AWM70_06495 or mbf:BHV42_03375 or plut:EI981_21190 or stri:C7M71_001420 or bbp:BBPR_1451 or plen:EIM92_09485 | -
Diglucosyl diacylglycerol synthase | UDP-glucose + Glcbeta1->3acyl2Gro <-> Diglucosyl-diacylglycerol + UDP | cytosol | 2.4.1.-, 2.4.1.315 | plen:EIM92_00750 or pyg:AWM70_06495 or plut:EI981_21190 or plen:EIM92_09485 | -
Diacylglycerol Acylhydrolase | H2O + 1,2-Diacyl-sn-glycerol <-> Carboxylic acid + H+ + Glyceride | cytosol | 3.1.1.3, 3.1.1.79 | pib:BBD41_23470 | -
Monoacylglycerol Acylhydrolase | Glyceride + H2O <-> Carboxylic acid + H+ + Glycerol | cytosol | 3.1.1.23, 3.1.1.79 | nsl:BOX37_08140 | -
ATP:glycerol 3-phosphotransferase | ATP + Glycerol <-> ADP + H+ + Glycerol-3-phosphate | cytosol | 2.7.1.30 | plen:EIM92_20990 | -
Sn-Glycerol-3-Phosphate Phosphohydrolase | Glycerol-3-phosphate + H2O -> Glycerol + Phosphate | cytosol | 3.1.3.21 | apak:AP3564_14910 or serj:SGUI_0161 | -
D-Glyceraldehyde:Nad+ Oxidoreductase | D-Glyceraldehyde + H2O + NAD -> NADH + 2 H+ + Glycerate | cytosol | 1.2.1.3 | plut:EI981_02340 | -
Triacylglycerol acylhydrolase | H2O + Triglyceride <-> 1,2-Diacyl-sn-glycerol + H+ + Fatty acid | cytosol | 3.1.1.3 | pib:BBD41_23470 | -